Arginine and proline metabolism - Marinimicrobium sp. C6131
KEGG pathway mke00330
Organism: Marinimicrobium sp. C6131 (Prokaryotes > Bacteria > other Gammaproteobacteria > Marinimicrobium)
Projected from a reference pathway through KEGG orthologs, so not all of it need apply to this organism.
Class: Metabolism > Amino acid metabolism

Proline biosynthesis, glutamate => proline (module M00015, complete in this genome):
1) L-Glutamate => L-Glutamyl 5-phosphate. ATP + L-Glutamate <=> ADP + L-Glutamyl 5-phosphate (R00239, EC 2.7.2.11). Catalysed by glutamate 5-kinase: proB (OOT55_08860).
2) L-Glutamyl 5-phosphate => L-Glutamate 5-semialdehyde. L-Glutamate 5-semialdehyde + Orthophosphate + NADP+ <=> L-Glutamyl 5-phosphate + NADPH + H+ (R03313, EC 1.2.1.41). Catalysed by glutamate-5-semialdehyde dehydrogenase: OOT55_09605.
3) L-Glutamate 5-semialdehyde <=> (S)-1-Pyrroline-5-carboxylate. L-Glutamate 5-semialdehyde <=> (S)-1-Pyrroline-5-carboxylate + H2O (R03314). Non-enzymatic.
4) (S)-1-Pyrroline-5-carboxylate <=> L-Proline. L-Proline + NADP+ <=> (S)-1-Pyrroline-5-carboxylate + NADPH + H+ (R01251, EC 1.5.1.2). Catalysed by pyrroline-5-carboxylate reductase: proC (OOT55_11860).

Further reactions:
L-Arginine => Agmatine. L-Arginine <=> Agmatine + CO2 (R00566, EC 4.1.1.19). Catalysed by arginine decarboxylase: speA (OOT55_03180).
(S)-1-Pyrroline-5-carboxylate <=> L-Proline. L-Proline + NAD+ <=> (S)-1-Pyrroline-5-carboxylate + NADH + H+ (R01248, EC 1.5.1.2). Catalysed by pyrroline-5-carboxylate reductase: proC.
L-Ornithine => Putrescine. L-Ornithine <=> Putrescine + CO2 (R00670, EC 4.1.1.17). Catalysed by ornithine decarboxylase: OOT55_02380.
4-Guanidinobutanamide => 4-Guanidinobutanoate. 4-Guanidinobutanamide + H2O <=> 4-Guanidinobutanoate + Ammonia (R03180, EC 3.5.1.4). Catalysed by amidase: OOT55_08415, OOT55_15555.
N-Carbamoylputrescine => Putrescine. N-Carbamoylputrescine + H2O <=> Putrescine + CO2 + Ammonia (R01152, EC 3.5.1.53). Catalysed by N-carbamoylputrescine amidase: OOT55_05555.
Agmatine => N1-[(S)-3-amino-3-carboxypropyl]agmatine. N1-[(S)-3-amino-3-carboxypropyl]agmatine + NADP+ + H2O <=> Agmatine + L-Aspartate 4-semialdehyde + NADPH + H+ (R13291, EC 1.5.1.55). Catalysed by carboxyaminopropylagmatine dehydrogenase: OOT55_03185.
N1-[(S)-3-amino-3-carboxypropyl]agmatine => N1-(3-Aminopropyl)agmatine. N1-[(S)-3-amino-3-carboxypropyl]agmatine <=> N1-(3-Aminopropyl)agmatine + CO2 (R13284, EC 4.1.1.127). Catalysed by carboxyaminopropylagmatine decarboxylase: nspC (OOT55_03190).
L-1-Pyrroline-3-hydroxy-5-carboxylate => Hydroxyproline. Hydroxyproline + NAD+ <=> L-1-Pyrroline-3-hydroxy-5-carboxylate + NADH + H+ (R03291, EC 1.5.1.2). Catalysed by pyrroline-5-carboxylate reductase: proC.
L-1-Pyrroline-3-hydroxy-5-carboxylate => Hydroxyproline. Hydroxyproline + NADP+ <=> L-1-Pyrroline-3-hydroxy-5-carboxylate + NADPH + H+ (R03293, EC 1.5.1.2). Catalysed by pyrroline-5-carboxylate reductase: proC.
L-erythro-4-Hydroxyglutamate => (4R)-4-Hydroxy-2-oxoglutarate. L-erythro-4-Hydroxyglutamate + 2-Oxoglutarate <=> (4R)-4-Hydroxy-2-oxoglutarate + L-Glutamate (R05052, EC 2.6.1.1). Catalysed by aspartate aminotransferase: OOT55_09355.
Peptide => L-Proline. Peptide + H2O <=> L-Proline + Peptide (R00135, EC 3.4.11.5). Catalysed by proline iminopeptidase: pip (OOT55_16070).

Modules complete in this genome:
Proline biosynthesis, glutamate => proline (M00015)
